Citrate cycle (TCA cycle) - Odoribacter splanchnicus
KEGG pathway osp00020
Organism: Odoribacter splanchnicus (Prokaryotes > Bacteria > Bacteroidota > Odoribacter)
Projected from a reference pathway through KEGG orthologs, so not all of it need apply to this organism.
Class: Metabolism > Carbohydrate metabolism

The citrate cycle (TCA cycle, Krebs cycle) is an important aerobic pathway for the final steps of the oxidation of carbohydrates and fatty acids. The cycle starts with acetyl-CoA, the activated form of acetate, derived from glycolysis and pyruvate oxidation for carbohydrates and from beta oxidation of fatty acids. The two-carbon acetyl group in acetyl-CoA is transferred to the four-carbon compound of oxaloacetate to form the six-carbon compound of citrate. In a series of reactions two carbons in citrate are oxidized to CO2 and the reaction pathway supplies NADH for use in the oxidative phosphorylation and other metabolic processes. The pathway also supplies important precursor metabolites including 2-oxoglutarate. At the end of the cycle the remaining four-carbon part is transformed back to oxaloacetate. According to the genome sequence data, many organisms seem to lack genes for the full cycle, but contain genes for specific segments.

Citrate cycle, second carbon oxidation, 2-oxoglutarate => oxaloacetate (module M00011, partly present)
(1) 2-Oxoglutarate + Enzyme N6-(lipoyl)lysine => [Dihydrolipoyllysine-residue succinyltransferase] S-succinyldihydrolipoyllysine. Reaction R00621 then R03316 or R01700. No gene is listed for this step.
(2) [Dihydrolipoyllysine-residue succinyltransferase] S-succinyldihydrolipoyllysine <=> Succinyl-CoA + Enzyme N6-(dihydrolipoyl)lysine. Reaction R02570. No gene is listed for this step.
(3) Enzyme N6-(dihydrolipoyl)lysine <=> Enzyme N6-(lipoyl)lysine. Enzyme N6-(dihydrolipoyl)lysine + NAD+ <=> Enzyme N6-(lipoyl)lysine + NADH + H+ (R07618, EC 1.8.1.4). Catalysed by dihydrolipoyl dehydrogenase: Odosp_2171.
Alternative to steps 1-2: 2-Oxoglutarate <=> Succinyl-CoA. 2 Reduced ferredoxin + Succinyl-CoA + CO2 + 2 H+ <=> 2 Oxidized ferredoxin + 2-Oxoglutarate + CoA (R01197, EC 1.2.7.11, 1.2.7.3). Catalysed by 2-oxoglutarate/2-oxoacid ferredoxin oxidoreductase subunit alpha: Odosp_2299, Odosp_3201; 2-oxoglutarate/2-oxoacid ferredoxin oxidoreductase subunit beta: Odosp_2298, Odosp_3200; 2-oxoglutarate ferredoxin oxidoreductase subunit delta: Odosp_3202; 2-oxoglutarate ferredoxin oxidoreductase subunit gamma: Odosp_3199.
(4) Succinyl-CoA <=> Succinate. Reaction R00405 or R00432 or R00727 or R10343. No gene is listed for this step.
(5) Succinate <=> Fumarate. Quinone + Succinate <=> Hydroquinone + Fumarate (R02164, EC 1.3.5.1). Catalysed by succinate dehydrogenase flavoprotein subunit: Odosp_3236; succinate dehydrogenase iron-sulfur subunit: Odosp_3235; succinate dehydrogenase cytochrome b subunit: Odosp_3237.
(6) Fumarate <=> (S)-Malate. (S)-Malate <=> Fumarate + H2O (R01082, EC 4.2.1.2). Catalysed by fumarate hydratase, class I: Odosp_0532.
(7) (S)-Malate <=> Oxaloacetate. (S)-Malate + NAD+ <=> Oxaloacetate + NADH + H+ (R00342, EC 1.1.1.37). Catalysed by malate dehydrogenase: Odosp_3284.

Further reactions
Pyruvate <=> Acetyl-CoA. 2 Reduced ferredoxin + Acetyl-CoA + CO2 + 2 H+ <=> 2 Oxidized ferredoxin + Pyruvate + CoA (R01196, EC 1.2.7.1, 1.2.7.11). Catalysed by 2-oxoglutarate/2-oxoacid ferredoxin oxidoreductase subunit alpha: Odosp_2299, Odosp_3201; 2-oxoglutarate/2-oxoacid ferredoxin oxidoreductase subunit beta: Odosp_2298, Odosp_3200; pyruvate-ferredoxin/flavodoxin oxidoreductase: Odosp_0176.
Oxaloacetate => Phosphoenolpyruvate. ATP + Oxaloacetate <=> ADP + Phosphoenolpyruvate + CO2 (R00341, EC 4.1.1.49). Catalysed by phosphoenolpyruvate carboxykinase (ATP): Odosp_1900.
Pyruvate => Oxaloacetate. ATP + Pyruvate + HCO3- <=> ADP + Orthophosphate + Oxaloacetate (R00344, EC 6.4.1.1). Catalysed by pyruvate carboxylase subunit B: Odosp_1622.

Compounds on the reference map, across all species
Pyruvate; Acetyl-CoA; 2-Oxoglutarate; Oxaloacetate; Succinate; Thiamin diphosphate; Phosphoenolpyruvate; Succinyl-CoA; Fumarate; (S)-Malate; Citrate; Isocitrate; cis-Aconitate; 2-(alpha-Hydroxyethyl)thiamine diphosphate; Oxalosuccinate; 3-Carboxy-1-hydroxypropyl-ThPP; Enzyme N6-(lipoyl)lysine; Enzyme N6-(dihydrolipoyl)lysine; [Dihydrolipoyllysine-residue succinyltransferase] S-succinyldihydrolipoyllysine; [Dihydrolipoyllysine-residue acetyltransferase] S-acetyldihydrolipoyllysine

Modules complete in this genome
Gluconeogenesis, oxaloacetate => fructose-6P (M00003)
Pyruvate oxidation, pyruvate => acetyl-CoA (M00307)

Related pathways
Glycolysis / Gluconeogenesis; Ascorbate and aldarate metabolism; Fatty acid biosynthesis; Fatty acid degradation; Oxidative phosphorylation; Arginine biosynthesis; Alanine, aspartate and glutamate metabolism; Valine, leucine and isoleucine degradation; Tyrosine metabolism; D-Amino acid metabolism; Glyoxylate and dicarboxylate metabolism
